Fatty acid biosynthesis in Thermoflexus hugenholtzii JAD2

Class: Lipid metabolism. Proteins placed by automatic annotation (unreviewed entries).

Member: beta-ketoacyl-[acyl-carrier-protein] synthase III (EC 2.3.1.180); branched-chain beta-ketoacyl-[acyl-carrier-protein] synthase (EC 2.3.1.300). Genes: fabH (SAMN02746019_00026960, A0A212QP70), fabH (SAMN02746019_00011490, A0A212RCY3)
  malonyl-[ACP] + acetyl-CoA + H(+) = 3-oxobutanoyl-[ACP] + CO2 + CoA [RHEA:12080]
  2-methylpropanoyl-CoA + malonyl-[ACP] + H(+) = 4-methyl-3-oxopentanoyl-[ACP] + CO2 + CoA [RHEA:42268]
  3-methylbutanoyl-CoA + malonyl-[ACP] + H(+) = 5-methyl-3-oxohexanoyl-[ACP] + CO2 + CoA [RHEA:42272]
  (2S)-2-methylbutanoyl-CoA + malonyl-[ACP] + H(+) = (4S)-4-methyl-3-oxohexanoyl-[ACP] + CO2 + CoA [RHEA:42276]
Member: 3-oxoacyl-[acyl-carrier-protein] reductase (EC 1.1.1.100). Genes: SAMN02746019_00013210 (A0A212R5T9)
  a (3R)-hydroxyacyl-[ACP] + NADP(+) = a 3-oxoacyl-[ACP] + NADPH + H(+) [RHEA:17397]
Member: beta-ketoacyl-[acyl-carrier-protein] synthase I (EC 2.3.1.41); beta-ketoacyl-[acyl-carrier-protein] synthase II (EC 2.3.1.179). Genes: SAMN02746019_00011500 (A0A212RCW2), SAMN02746019_00012620 (A0A212REK8), SAMN02746019_00017780 (A0A212RNZ5)
  a fatty acyl-[ACP] + malonyl-[ACP] + H(+) = a 3-oxoacyl-[ACP] + holo-[ACP] + CO2 [RHEA:22836]
  (9Z)-hexadecenoyl-[ACP] + malonyl-[ACP] + H(+) = 3-oxo-(11Z)-octadecenoyl-[ACP] + holo-[ACP] + CO2 [RHEA:55040]
Other members. Genes: acpP (SAMN02746019_00010060, A0A212R0G8)
